One subsystem of 8010 (GEMsforTrophicLevels), a genome-scale metabolic model of Esox lucius: 518 reactions and 73 genes (part 3 of 3).

350. RE3168R, EC 2.3.1.16
   H+ + NADPH + trans,cis,cis,cis-2,10,13,16-docosatetraenoyl-CoA <=> 10,13,16-docosatrienoyl-CoA + NADP+  (endoplasmic reticulum)
   Genes: elovl1b or elovl1a
   Evidence: PMID 10970790

351. RE3110R, EC 3.3.2.9
   (6Z,9Z,12Z,15Z)-octadecatetraenoyl-CoA + H+ + malonyl-CoA => CO2 + CoA + 3-keto-eicosa-8,11,14,17-all-cis-tetraenoyl-CoA  (endoplasmic reticulum)
   Genes: elovl1b or elovl1a or elovl5 or ENSELUG00000019998 or ENSELUG00000028127
   Evidence: PMID 10970790

352. RE3112R, EC 3.1.3.59
   H+ + NADPH + 3-keto-eicosa-8,11,14,17-all-cis-tetraenoyl-CoA <=> NADP+ + 3(S)-hydroxy-all-cis-8,11,14,17-eicosatetraenoyl-CoA  (endoplasmic reticulum)
   Genes: elovl1b or elovl1a
   Evidence: PMID 10970790

353. RE3113R
   3(S)-hydroxy-all-cis-8,11,14,17-eicosatetraenoyl-CoA <=> H2O + eicosa-(2E,8Z,11Z,14Z,17Z)-pentaenoyl-CoA  (endoplasmic reticulum)
   Genes: elovl1b or elovl1a
   Evidence: PMID 10970790

354. RE3106R
   H+ + NADPH + eicosa-(2E,8Z,11Z,14Z,17Z)-pentaenoyl-CoA <=> (8Z,11Z,14Z,17Z)-eicosatetraenoyl-CoA + NADP+  (endoplasmic reticulum)
   Genes: elovl1b or elovl1a
   Evidence: PMID 10970790

355. RE3170R
   (8Z,11Z,14Z,17Z)-eicosatetraenoyl-CoA + H+ + malonyl-CoA => CO2 + CoA + 3-oxo-docosa-10,13,16,19-all-cis-tetraenoyl-CoA  (endoplasmic reticulum)
   Genes: elovl1b or elovl1a or elovl5 or ENSELUG00000019998 or ENSELUG00000028127
   Evidence: PMID 10970790

356. RE3171R, EC 6.2.1.3
   H+ + NADPH + 3-oxo-docosa-10,13,16,19-all-cis-tetraenoyl-CoA <=> NADP+ + 3(S)-hydroxy-docosa-10,13,16,19-all-cis-tetraenoyl-CoA  (endoplasmic reticulum)
   Genes: elovl1b or elovl1a
   Evidence: PMID 10970790

357. RE3172R
   3(S)-hydroxy-docosa-10,13,16,19-all-cis-tetraenoyl-CoA <=> H2O + trans,cis,cis,cis,cis-2,10,13,16,19-docosapentaenoyl-CoA  (endoplasmic reticulum)
   Genes: elovl1b or elovl1a
   Evidence: PMID 10970790

358. RE3169R, EC 1.1.1.35
   H+ + NADPH + trans,cis,cis,cis,cis-2,10,13,16,19-docosapentaenoyl-CoA <=> 10,13,16,19-docosatetraenoyl-CoA + NADP+  (endoplasmic reticulum)
   Genes: elovl1b or elovl1a
   Evidence: PMID 10970790

359. RE3174R
   10,13,16,19-docosatetraenoyl-CoA + H+ + malonyl-CoA => CO2 + CoA + 3-oxo-tetracosa-12,15,18,21-all-cis-tetraenoyl-CoA  (endoplasmic reticulum)
   Genes: elovl1b or elovl1a or elovl5 or ENSELUG00000019998 or ENSELUG00000028127
   Evidence: PMID 10970790

360. RE3175R
   H+ + NADPH + 3-oxo-tetracosa-12,15,18,21-all-cis-tetraenoyl-CoA <=> NADP+ + 3(S)-hydroxy-tetracosa-12,15,18,21-all-cis-tetraenoyl-CoA  (endoplasmic reticulum)
   Genes: elovl1b or elovl1a
   Evidence: PMID 10970790

361. RE3154, EC 6.2.1.3
   H+ + NADPH + 3-oxo-tetracosa-9,12,15,18-all-cis-tetraenoyl-CoA <=> NADP+ + 3(S)-hydroxy-tetracosa-12,15,18,21-all-cis-tetraenoyl-CoA  (endoplasmic reticulum)
   Genes: elovl1b or elovl1a
   Evidence: PMID 10970790

362. RE3155
   3(S)-hydroxy-tetracosa-12,15,18,21-all-cis-tetraenoyl-CoA <=> H2O + 2-trans-9,12,15,18-all-cis-tetracosapentaenoyl-CoA  (endoplasmic reticulum)
   Genes: elovl1b or elovl1a
   Evidence: PMID 10970790

363. RE3150
   H+ + NADPH + 2-trans-9,12,15,18-all-cis-tetracosapentaenoyl-CoA <=> NADP+ + Tetracosa-9,12,15,18-All-Cis-Tetraenoyl Coenzyme A  (endoplasmic reticulum)
   Genes: elovl1b or elovl1a
   Evidence: PMID 10970790

364. RE3176
   3(S)-hydroxy-tetracosa-12,15,18,21-all-cis-tetraenoyl-CoA <=> H2O + trans,cis,cis,cis,cis-2,12,15,18,21-tetracosapentaenoyl-CoA  (endoplasmic reticulum)
   Genes: elovl1b or elovl1a
   Evidence: PMID 10970790

365. RE3173
   H+ + NADPH + trans,cis,cis,cis,cis-2,12,15,18,21-tetracosapentaenoyl-CoA <=> 12,15,18,21-tetracosatetraenoyl-CoA + NADP+  (endoplasmic reticulum)
   Genes: elovl1b or elovl1a
   Evidence: PMID 10970790

366. RE3120R, EC 1.2.1.48
   (5Z,8Z,11Z,14Z,17Z)-eicosapentaenoyl-CoA + H+ + malonyl-CoA => CO2 + CoA + 3-oxo-docosa-7,10,13,16,19-all-cis-pentaenoyl-CoA  (endoplasmic reticulum)
   Genes: elovl1b or elovl1a or elovl5 or ENSELUG00000019998 or ENSELUG00000028127
   Evidence: PMID 10970790

367. RE3121R, EC 6.2.1.24
   H+ + NADPH + 3-oxo-docosa-7,10,13,16,19-all-cis-pentaenoyl-CoA <=> NADP+ + 3(S)-hydroxy-docosa-7,10,13,16,19-all-cis-pentaenoyl-CoA  (endoplasmic reticulum)
   Genes: elovl1b or elovl1a
   Evidence: PMID 10970790

368. RE3122R, EC 1.2.1.48
   3(S)-hydroxy-docosa-7,10,13,16,19-all-cis-pentaenoyl-CoA <=> H2O + 2-trans-7,10,13,16,19-all-cis-docosahexaenoyl-CoA  (endoplasmic reticulum)
   Genes: elovl1b or elovl1a
   Evidence: PMID 10970790

369. RE3119R, EC 1.14.11.18
   H+ + NADPH + 2-trans-7,10,13,16,19-all-cis-docosahexaenoyl-CoA <=> (7Z,10Z,13Z,16Z,19Z)-docosapentaenoyl-CoA + NADP+  (endoplasmic reticulum)
   Genes: elovl1b or elovl1a
   Evidence: PMID 10970790

370. RE3124R, EC 1.1.1.35
   (7Z,10Z,13Z,16Z,19Z)-docosapentaenoyl-CoA + H+ + malonyl-CoA => CO2 + CoA + 3-oxo-all-cis-6,9,12,15,18-tetracosapentaenoyl-CoA  (endoplasmic reticulum)
   Genes: elovl1b or elovl1a or elovl5 or ENSELUG00000019998 or ENSELUG00000028127
   Evidence: PMID 10970790

371. RE3125R, EC 1.3.3.6
   H+ + NADPH + 3-oxo-all-cis-6,9,12,15,18-tetracosapentaenoyl-CoA <=> NADP+ + 3(S)-hydroxy-tetracosa-9,12,15,18,21-all-cis-pentaenoyl-CoA  (endoplasmic reticulum)
   Genes: elovl1b or elovl1a
   Evidence: PMID 10970790

372. RE3126R, EC 4.2.1.17
   3(S)-hydroxy-tetracosa-9,12,15,18,21-all-cis-pentaenoyl-CoA <=> H2O + 2-trans-9,12,15,18,21-all-cis-tetracosahexaenoyl-CoA  (endoplasmic reticulum)
   Genes: elovl1b or elovl1a
   Evidence: PMID 10970790

373. RE3123R
   H+ + NADPH + 2-trans-9,12,15,18,21-all-cis-tetracosahexaenoyl-CoA <=> NADP+ + Tetracosa-9,12,15,18,21-All-Cis-Pentaenoyl Coenzyme A  (endoplasmic reticulum)
   Genes: elovl1b or elovl1a
   Evidence: PMID 10970790

374. RE3147C
   (4Z,7Z,10Z,13Z,16Z,19Z)-docosahexaenoyl-CoA + 3 H+ + NADPH <=> (7Z,10Z,13Z,16Z)-docosatetraenoyl-CoA + NADP+  (cytosol)
   Evidence: PMID 10970790

375. RE3148C
   (7Z,10Z,13Z,16Z)-docosatetraenoyl-CoA + malonyl-CoA => 3-oxo-tetracosa-9,12,15,18,21-all-cis-pentaenoyl-CoA + CO2 + CoA + H+  (cytosol)
   Genes: elovl4a or elovl4b or elovl5 or ENSELUG00000019998 or ENSELUG00000028127
   Evidence: PMID 10970790

376. RE3147R
   (4Z,7Z,10Z,13Z,16Z,19Z)-docosahexaenoyl-CoA + 3 H+ + NADPH <=> (7Z,10Z,13Z,16Z)-docosatetraenoyl-CoA + NADP+  (endoplasmic reticulum)
   Genes: elovl1b or elovl1a
   Evidence: PMID 10970790

377. RE3148R, EC 1.1.1.50
   (7Z,10Z,13Z,16Z)-docosatetraenoyl-CoA + malonyl-CoA => CO2 + CoA + H+ + 3-oxo-all-cis-6,9,12,15,18-tetracosapentaenoyl-CoA  (endoplasmic reticulum)
   Genes: elovl1b or elovl1a or elovl5 or ENSELUG00000019998 or ENSELUG00000028127
   Evidence: PMID 10970790

378. RE3150
   2-trans-9,12,15,18-all-cis-tetracosapentaenoyl-CoA + H+ + NADPH <=> NADP+ + Tetracosa-9,12,15,18-All-Cis-Tetraenoyl Coenzyme A  (cytosol)
   Evidence: PMID 10970790

379. RE3151R, EC 1.1.1.145
   arachidonyl-CoA + H+ + malonyl-CoA => CO2 + CoA + 3-oxo-docosa-7,10,13,16-all-cis-tetraenoyl-CoA  (endoplasmic reticulum)
   Genes: elovl1b or elovl1a or elovl5 or ENSELUG00000019998 or ENSELUG00000028127
   Evidence: PMID 10970790

380. RE3152R
   H+ + NADPH + 3-oxo-docosa-7,10,13,16-all-cis-tetraenoyl-CoA <=> NADP+ + 3(S)-hydroxy-docosa-7,10,13,16-all-cis-tetraenoyl-CoA  (endoplasmic reticulum)
   Genes: elovl1b or elovl1a
   Evidence: PMID 10970790

381. RE3153R
   3(S)-hydroxy-docosa-7,10,13,16-all-cis-tetraenoyl-CoA <=> H2O + (2E,7Z,10Z,13Z,16Z)-docosapentaenoyl-CoA  (endoplasmic reticulum)
   Genes: elovl1b or elovl1a
   Evidence: PMID 10970790

382. RE3161R
   H+ + linoleoyl-CoA + malonyl-CoA => CO2 + CoA + 3-oxoeicosa-cis,cis-11,14-dienoyl-CoA  (endoplasmic reticulum)
   Genes: elovl1b or elovl1a or elovl5 or ENSELUG00000019998 or ENSELUG00000028127
   Evidence: PMID 10970790

383. RE3162R
   H+ + NADPH + 3-oxoeicosa-cis,cis-11,14-dienoyl-CoA <=> NADP+ + (3S)-hydroxy-eicosa-cis,cis-11,14-dienoyl-CoA  (endoplasmic reticulum)
   Genes: elovl1b or elovl1a
   Evidence: PMID 10970790

384. RE3163R
   (3S)-hydroxy-eicosa-cis,cis-11,14-dienoyl-CoA <=> H2O + trans,cis,cis-2,11,14-eicosatrienoyl-CoA  (endoplasmic reticulum)
   Genes: elovl1b or elovl1a
   Evidence: PMID 10970790

385. RE3164R
   H+ + NADPH + trans,cis,cis-2,11,14-eicosatrienoyl-CoA <=> (11Z,14Z)-eicosadienoyl-CoA + NADP+  (endoplasmic reticulum)
   Genes: elovl1b or elovl1a
   Evidence: PMID 10970790

386. Enoyl Coenzyme A Hydratase, EC 4.2.1.17
   3alpha,7alpha,12alpha-trihydroxy-5beta-cholest-24-enoyl-CoA + H2O <=> 24(R),25(R)-Varanoyl Coenzyme A  (mitochondria)
   Genes: hadhab or hadhb or echs1 or ehhadh
   Evidence: PMID 10709654

387. 3-Hydroxyacyl Coenzyme A Dehydrogenase, EC 1.1.1.35
   NAD+ + 24(R),25(R)-Varanoyl Coenzyme A <=> H+ + NADH + 24-Oxo-25(R)-Trihydroxycoprostanoyl Coenzyme A  (mitochondria)
   Genes: ehhadh or hadh or hsd17b4 or hsd17b10
   Evidence: PMID 10709654

388. Enoyl Coenzyme A Hydratase, EC 4.2.1.17
   3alpha,7alpha,12alpha-trihydroxy-5beta-cholest-24-enoyl-CoA + H2O <=> 24(R),25(R)-Varanoyl Coenzyme A  (peroxisome)
   Genes: ehhadh
   Evidence: PMID 10709654

389. 3-Hydroxyacyl Coenzyme A Dehydrogenase, EC 1.1.1.35
   NAD+ + 24(R),25(R)-Varanoyl Coenzyme A <=> H+ + NADH + 24-Oxo-25(R)-Trihydroxycoprostanoyl Coenzyme A  (peroxisome)
   Genes: ehhadh or hsd17b4
   Evidence: PMID 10709654

390. 3-Hydroxyacyl Coenzyme A Dehydrogenase, EC 1.1.1.35
   NAD+ + 24(R),25(R)-Varanoyl Coenzyme A <=> H+ + NADH + 24-Oxo-25(R)-Trihydroxycoprostanoyl Coenzyme A  (cytosol)
   Evidence: PMID 10709654

391. Acyl Coenzyme A Oxidase, EC 1.3.3.6
   O2 + Cis-6-Dodecenoyl Coenzyme A => H2O2 + trans,cis-lauro-2,6-dienoyl-CoA  (peroxisome)
   Genes: acox1 or acox3
   Evidence: PMID 11356164, 7775433

392. 3-Hydroxyacyl Coenzyme A Dehydrogenase, EC 1.1.1.35
   H+ + NADPH + 2-trans-4-cis-decadienoyl-CoA <=> NADP+ + trans-3-decenoyl-CoA  (cytosol)
   Genes: hsd17b10
   Evidence: PMID 11356164, 7775433

393. Transport of 2-Methylcrotonoyl Coenzyme A into Cytosol
   tiglyl-CoA [mitochondria] <=> tiglyl-CoA [cytosol]
   Genes: dbi
   Evidence: PMID 20511713, 11859412, 16908521, 8001684

394. Transport of (R)-3-Hydroxybutanoyl Coenzyme A into Cytosol
   (R)-3-hydroxybutanoyl-CoA [mitochondria] <=> (R)-3-hydroxybutanoyl-CoA [cytosol]
   Genes: dbi
   Evidence: PMID 20511713, 11859412, 16908521, 8001684

395. Transport of Butyryl Carnitine into the Extra Cellular Space, EC 1.1.1.62
   O-butanoylcarnitine [cytosol] => O-butanoylcarnitine [extracellular]

396. Transport of Octanoyl Carnitine into the Extra Cellular Space
   L-octanoylcarnitine [cytosol] => L-octanoylcarnitine [extracellular]

397. Transport of Decanoate (N-C10:0) into the E.R. by Diffusion
   decanoic acid [cytosol] <=> decanoic acid [endoplasmic reticulum]

398. Fatty Acid Omega Oxidation (Mc10->W-Ohmc10), Endoplasmatic Reticulum
   H+ + NADPH + O2 + decanoic acid => H2O + NADP+ + W-Hydroxydecanoicacid  (endoplasmic reticulum)
   Genes: cyp4f3 or LOC105006562

399. Transport of W-Hydroxydecanoic Acid by Diffusion
   W-Hydroxydecanoicacid [endoplasmic reticulum] <=> W-Hydroxydecanoicacid [cytosol]
   Evidence: PMID 10331655, 11478366

400. Fatty Acid Omega Oxidation (W-Ohmc10->Dc10)
   H2O + 2 NAD+ + W-Hydroxydecanoicacid => 3 H+ + 2 NADH + Sebacicacid  (cytosol)
   Genes: LOC105023309

401. Activation of Sebacic Acidd
   ATP + CoA + Sebacicacid => AMP + PPi + Sebacoyl Coenzyme A  (cytosol)

402. Transport of Sebacic Acid into Cytosol (Diffusion)
   Sebacicacid [peroxisome] <=> Sebacicacid [cytosol]

403. Absorption Or Uptake of 13-Docosenoic Acid into Cells
   ATP [cytosol] + cis-erucic acid [extracellular] + CoA [cytosol] => AMP [cytosol] + PPi [cytosol] + 13-Docosenoyl Coenzyme A [cytosol]
   Genes: slc27a4 or LOC105031603 or LOC105024022 or slc27a6 or slc27a1a
   Evidence: PMID 16868315, 17901542, 17495600

404. Transport of Docosanoic Acid by Diffusion
   behenic acid [cytosol] <=> behenic acid [endoplasmic reticulum]
   Evidence: PMID 10331655, 11478365

405. Fatty Acid Omega Oxidation by Hydroxylases (C22->C22Dc), Endoplasmatic Reticulum
   behenic acid + 2 H+ + 3 NADPH + 3 O2 => 4 H2O + 3 NADP+ + Docosanedioicacid  (endoplasmic reticulum)
   Genes: cyp4f3 or LOC105006562
   Evidence: PMID 15716582, 19783438

406. Transport of Docosanedioic Acid by Diffusion
   Docosanedioicacid [endoplasmic reticulum] <=> Docosanedioicacid [cytosol]
   Evidence: PMID 10331655, 11478366

407. Excretion of Docosanedioic Acid
   Docosanedioicacid [cytosol] <=> Docosanedioicacid [extracellular]
   Evidence: PMID 15716582

408. Fatty Acid Omega Oxidation (C22->W-Ohc22), Endoplasmatic Reticulum
   behenic acid + NADPH + O2 => H2O + NADP+ + W-Hydroxydocosanoicacid  (endoplasmic reticulum)
   Genes: cyp4f3 or LOC105006562
   Evidence: PMID 15716582, 19783438

409. Transport of W-Hydroxydocosanoic Acid by Diffusion
   W-Hydroxydocosanoicacid [endoplasmic reticulum] <=> W-Hydroxydocosanoicacid [cytosol]
   Evidence: PMID 10331655, 11478366

410. Fatty Acid Omega Oxidation (W-Ohc22->C22Dc)
   H2O + 2 NAD+ + W-Hydroxydocosanoicacid => 2 H+ + 2 NADH + Docosanedioicacid  (cytosol)
   Genes: LOC105023309
   Evidence: PMID 15716582

411. Fatty Acid Beta Oxidation (C10:1->C8:0), Peroxisomal
   (2E)-decenoyl-CoA + CoA + H2O + NAD+ => acetyl-CoA + H+ + NADH + octanoyl-CoA  (peroxisome)
   Genes: acaa1 and ehhadh and hsd17b4
   Evidence: PMID 20558530

412. Fatty Acid Beta Xoidation (C12:1->C10), Peroxisomal
   (2E)-dodecenoyl-CoA + CoA + H2O + NAD+ => acetyl-CoA + decanoyl-CoA + H+ + NADH  (peroxisome)
   Genes: acaa1 and ehhadh and hsd17b4
   Evidence: PMID 10709653, 11296696, 11330072, 16766224

413. Fatty Acid Beta Oxidation (C15Br->C13Br), Peroxisomal
   CoA + H2O + NAD+ + O2 + Pristanoyl Coenzyme A => 4,8,12-trimethyltridecanoyl-CoA + H+ + H2O2 + NADH + propanoyl-CoA  (peroxisome)
   Genes: acaa1 and acox3 and ehhadh and hsd17b4
   Evidence: PMID 11591435

414. Fatty Acid Beta Oxidation (C13Br->C11Br), Peroxisomal
   4,8,12-trimethyltridecanoyl-CoA + CoA + H2O + NAD+ + O2 => acetyl-CoA + H+ + H2O2 + NADH + 2,6,10-Trimethyl Undecanoyl Coenzyme A  (peroxisome)
   Genes: acaa1 and acox3 and ehhadh and hsd17b4
   Evidence: PMID 11591435

415. Fatty Acid Beta Oxidation (C11Br->C9Br), Peroxisomal
   CoA + H2O + NAD+ + O2 + 2,6,10-Trimethyl Undecanoyl Coenzyme A => H+ + H2O2 + NADH + propanoyl-CoA + 4,8-Dimethylnonanoyl Coenzyme A  (peroxisome)
   Genes: acaa1 and acox3 and ehhadh and hsd17b4
   Evidence: PMID 11591435

416. Fatty Acid Alpha Oxidation (2-Hydroxyphytanoyl Coenzyme A) (NADP), Peroxisomal
   2-hydroxyphytanoyl-CoA + H2O + NADP+ => formyl-CoA + 2 H+ + NADPH + pristanic acid  (peroxisome)
   Genes: hacl1
   Evidence: PMID 11356164, 8144536

417. Fatty Acid Alpha Oxidation (2-Hydroxyphytanoyl Coenzyme A) (NAD), Peroxisomal
   2-hydroxyphytanoyl-CoA + H2O + NAD+ => formyl-CoA + 2 H+ + NADH + pristanic acid  (peroxisome)
   Genes: hacl1
   Evidence: PMID 11591435

418. Fatty Acid Omega Oxidation (C16->W-Ohc16), Endoplasmatic Reticulum
   H+ + NADPH + O2 + palmitate => H2O + NADP+ + 16-hydroxyhexadecanoic acid  (endoplasmic reticulum)
   Genes: cyp4f3 or LOC105006562
   Evidence: PMID 4703570, 9827430, 15060085

419. Transport of W-Hydroxypalmitic Acid by Diffusion
   16-hydroxyhexadecanoic acid [endoplasmic reticulum] <=> 16-hydroxyhexadecanoic acid [cytosol]
   Evidence: PMID 10331655, 11478366

420. Fatty Acid Omega Oxidation (W-Ohc16->C16Dc)
   16-hydroxyhexadecanoic acid + H2O + 2 NAD+ => 3 H+ + 2 NADH + Hexadecanediocacid  (cytosol)
   Genes: LOC105023309
   Evidence: PMID 15060085

421. Transport of Hexadecanedioc Acid by Diffusion
   Hexadecanediocacid [cytosol] <=> Hexadecanediocacid [endoplasmic reticulum]
   Evidence: PMID 10331655, 11478366

422. Fatty Acid Activation (C16Dc), Endoplasmatic Reticulum
   ATP + CoA + Hexadecanediocacid => AMP + PPi + Hexadecanedioyl Coenzyme A  (endoplasmic reticulum)
   Genes: acsl5
   Evidence: PMID 15060085

423. Transport of Hexadecanedioyl Coa
   Hexadecanedioyl Coenzyme A [endoplasmic reticulum] <=> Hexadecanedioyl Coenzyme A [cytosol]
   Genes: dbi
   Evidence: PMID 20511713, 11859412, 16908521, 8001684

424. Transport of Hexadecanedioyl Coa
   Hexadecanedioyl Coenzyme A [endoplasmic reticulum] => Hexadecanedioyl Coenzyme A [peroxisome]
   Genes: dbi
   Evidence: PMID 20511713, 11859412, 16908521, 8001684

425. Fatty Acid Beta Oxidation (C16Dc->C14Dc), Peroxisomal
   CoA + H2O + NAD+ + O2 + Hexadecanedioyl Coenzyme A => acetyl-CoA + H+ + H2O2 + NADH + Tetradecanedioyl Coenzyme A  (peroxisome)
   Genes: acaa1 and acox1 and ehhadh and hsd17b4
   Evidence: PMID 15060085, 9827430

426. Fatty Acid Beta Oxidation (C14Dc->C12Dc), Peroxisomal
   CoA + H2O + NAD+ + O2 + Tetradecanedioyl Coenzyme A => acetyl-CoA + H+ + H2O2 + NADH + Dodecanedioyl Coenzyme A  (peroxisome)
   Genes: acaa1 and acox1 and ehhadh and hsd17b4
   Evidence: PMID 15060085, 9827430, 12651823

427. Thioesterification of Dodecanedioyl Coenzyme A for Release into Cytosol
   H2O + Dodecanedioyl Coenzyme A => CoA + H+ + Dodecanedioic Acid  (peroxisome)
   Genes: acot8
   Evidence: PMID 15007068, 18538142

428. Transport of Dodecanedioic Acid by Diffusion
   Dodecanedioic Acid [peroxisome] <=> Dodecanedioic Acid [cytosol]

429. Activation of Dodecanedioic Acid
   ATP + CoA + Dodecanedioic Acid => AMP + PPi + Dodecanedioyl Coenzyme A  (cytosol)

430. Fatty Acid Beta Oxidation (C12Dc->C10Dc), Peroxisomal
   CoA + H2O + NAD+ + O2 + Dodecanedioyl Coenzyme A => acetyl-CoA + H+ + H2O2 + NADH + Sebacoyl Coenzyme A  (peroxisome)
   Genes: acaa1 and acox1 and ehhadh and hsd17b4
   Evidence: PMID 15060085, 9827430

431. Fatty Acid Beta Oxidation (C10Dc->C8Dc)
   CoA + H2O + NAD+ + O2 + Sebacoyl Coenzyme A => acetyl-CoA + H+ + H2O2 + NADH + Suberyl Coenzyme A  (peroxisome)
   Genes: acaa1 and acox1 and ehhadh and hsd17b4
   Evidence: PMID 15060085, 9827430

432. Fatty Acid Beta Oxidation (C8Dc->C6Dc), Peroxisomal
   CoA + H2O + NAD+ + O2 + Suberyl Coenzyme A => acetyl-CoA + H+ + H2O2 + NADH + Adipoyl Coenzyme A  (peroxisome)
   Genes: acaa1 and acox1 and ehhadh and hsd17b4
   Evidence: PMID 15060085, 9827430

433. Production of Adipoyl Carnitine
   L-carnitine + Adipoyl Coenzyme A <=> CoA + Adipoyl Carnitine  (peroxisome)
   Genes: crot
   Evidence: PMID 15060085, 20560540

434. Thioesterification of Adipoyl Coenzyme A for Release into Cytosol
   H2O + Adipoyl Coenzyme A => CoA + H+ + Adipic Acid  (peroxisome)
   Genes: acot8
   Evidence: PMID 15007068, 18538142

435. Transport into Cytosol (Diffusion)
   Adipic Acid [peroxisome] <=> Adipic Acid [cytosol]

436. Activation of Adipic Acid for Formation of Adipoyl Carnitine
   ATP + CoA + Adipic Acid => AMP + PPi + Adipoyl Coenzyme A  (cytosol)

437. Fatty Acid Beta Oxidation (C6Dc->C4Dc), Peroxisomal
   CoA + H2O + NAD+ + O2 + Adipoyl Coenzyme A => acetyl-CoA + H+ + H2O2 + NADH + succinyl-CoA  (peroxisome)
   Genes: acaa1 and acox1 and ehhadh and hsd17b4
   Evidence: PMID 15060085, 9827430

438. Production of Succinyl Carnitine
   L-carnitine + succinyl-CoA <=> CoA + Succinyl Carnitine  (peroxisome)
   Genes: crot
   Evidence: PMID 15060085, 20560540

439. Thioesterification of Succinyl Coenzyme A for Release into Cytosol, EC 3.1.2.3
   H2O + succinyl-CoA => CoA + H+ + succinate  (peroxisome)
   Genes: LOC109614640 or acot20 or acot8
   Evidence: PMID 15007068, 18538142

440. Formation of 3-Hydroxy-Adipoyl Coa, EC 1.3.3.6, 4.2.1.17
   H2O + O2 + Adipoyl Coenzyme A => H2O2 + 3-Hydroxy-Adipoyl Coenzyme A  (peroxisome)
   Genes: (acox1 and ehhadh) or (acox1 and ech1)
   Evidence: PMID 2739576

441. Formation of 3-Hydroxy-Adipate
   H2O + 3-Hydroxy-Adipoyl Coenzyme A => CoA + H+ + 3-Hydroxy-Adipate  (peroxisome)
   Evidence: PMID 2739576

442. Thioesterification of Suberyl Coenzyme A for Release into Cytosol
   H2O + Suberyl Coenzyme A => CoA + H+ + Suberic Acid  (peroxisome)
   Genes: acot8
   Evidence: PMID 15007068, 18538142

443. Transport of Suberic Acid into Cytosol (Diffusion)
   Suberic Acid [peroxisome] <=> Suberic Acid [cytosol]

444. Activation of Suberic Acid for Formation of Suberyl Carnitine
   ATP + CoA + Suberic Acid => AMP + PPi + Suberyl Coenzyme A  (cytosol)

445. Production of Suberyl Carnitine
   L-carnitine + Suberyl Coenzyme A <=> CoA + Suberyl Carnitine  (peroxisome)
   Genes: crot
   Evidence: PMID 15060085, 20560540

446. Formation of 3-Hydoxy-Suberyl Coa, EC 1.3.3.6, 4.2.1.17
   H2O + O2 + Suberyl Coenzyme A => H2O2 + 3-Hydoxy-Suberyl Coenzyme A  (peroxisome)
   Genes: (acox1 and ehhadh) or (acox1 and ech1)

447. Formation of 3-Hydoxy-Suberic Acid
   H2O + 3-Hydoxy-Suberyl Coenzyme A => CoA + H+ + 3-Hydoxy-Suberic Acid  (peroxisome)

448. Production of Sebacoyl Carnitine
   L-carnitine + Sebacoyl Coenzyme A <=> CoA + Sebacoyl Carnitine  (peroxisome)
   Genes: crot
   Evidence: PMID 15060085, 20560540

449. Thioesterification of Sebacoylcoa for Release into Cytosol
   H2O + Sebacoyl Coenzyme A => CoA + H+ + Sebacicacid  (peroxisome)
   Genes: acot8
   Evidence: PMID 15007068, 18538142

450. Formation of 3-Hydroxy-Sebacoyl Coa, EC 1.3.3.6, 4.2.1.17
   H2O + O2 + Sebacoyl Coenzyme A => H2O2 + 3-Hydroxy-Sebacoyl Coenzyme A  (peroxisome)
   Genes: (acox1 and ehhadh) or (acox1 and ech1)
   Evidence: PMID 8295400, 14708889, 1444166

451. Formation of 3-Hydroxy-Sebacic Acid
   H2O + 3-Hydroxy-Sebacoyl Coenzyme A => CoA + H+ + 3-Hydroxy-Sebacic Acid  (peroxisome)
   Evidence: PMID 8295400, 14708889, 1444166

452. Production of Dodecanedioyl Carnitine
   L-carnitine + Dodecanedioyl Coenzyme A <=> CoA + Dodecanedioyl Carnitine  (peroxisome)
   Genes: crot
   Evidence: PMID 15060085, 20560540

453. Fatty Acid Beta Oxidation (C17->C15), Mitochondrial
   CoA + FAD + H2O + heptadecanoyl-CoA + NAD+ => acetyl-CoA + FADH2 + H+ + NADH + pentadecanoyl-CoA  (mitochondria)
   Genes: hadhab and acadvl and hadhb

454. Beta Oxidation of Long Chain Fatty Acid (Odd Chain), EC 1.3.99.3
   6 CoA + 6 FAD + 6 H2O + 6 NAD+ + pentadecanoyl-CoA => 6 acetyl-CoA + 6 FADH2 + 6 H+ + 6 NADH + propanoyl-CoA  (mitochondria)
   Genes: acads or acadm
   Evidence: PMID 2565344

455. Fatty Acid Beta Oxidation (C15->C13), Mitochondrial
   CoA + FAD + H2O + NAD+ + pentadecanoyl-CoA => acetyl-CoA + FADH2 + H+ + NADH + Tridecanoyl Coenzyme A  (mitochondria)
   Genes: hadhab and acadvl and hadhb

456. Fatty Acid Beta Oxidation (C13->C11), Mitochondrial
   CoA + FAD + H2O + NAD+ + Tridecanoyl Coenzyme A => acetyl-CoA + FADH2 + H+ + NADH + Undecanoyl Coenzyme A  (mitochondria)
   Genes: hadhab and acadvl and hadhb

457. Fatty Acid Beta Oxidation (C11->C9), Mitochondrial
   CoA + FAD + H2O + NAD+ + Undecanoyl Coenzyme A => acetyl-CoA + FADH2 + H+ + NADH + Nonanoyl Coenzyme A  (mitochondria)
   Genes: acaa2 and echs1 and acadm and hadh

458. Fatty Acid Beta Oxidation (C9->C7), Mitochondrial
   CoA + FAD + H2O + NAD+ + Nonanoyl Coenzyme A => acetyl-CoA + FADH2 + H+ + NADH + Heptanoyl Coenzyme A  (mitochondria)
   Genes: acaa2 and echs1 and acadm and hadh

459. Fatty Acid Beta Oxidation (C7->C5), Mitochondrial
   CoA + FAD + H2O + NAD+ + Heptanoyl Coenzyme A => acetyl-CoA + FADH2 + H+ + NADH + Pentanoyl Coenzyme A  (mitochondria)
   Genes: acaa2 and echs1 and acadm and hadh

460. Fatty Acid Beta Oxidation (C5->C3), Mitochondrial
   CoA + FAD + H2O + NAD+ + Pentanoyl Coenzyme A => acetyl-CoA + FADH2 + H+ + NADH + propanoyl-CoA  (mitochondria)
   Genes: acads and acaa2 and echs1 and hadh

461. Fatty Acid Beta Oxidation (C22:5->C22:6), Mitochondrial
   (4Z,7Z,10Z,13Z,16Z)-docosapentaenoyl-CoA + FAD => FADH2 + 2,4,7,10,13,16-Docosahexenoyl Coenzyme A  (mitochondria)
   Genes: acadvl

462. Fatty Acid Beta Oxidation (C22:6->C22:5), Mitochondrial
   H+ + NADPH + 2,4,7,10,13,16-Docosahexenoyl Coenzyme A => NADP+ + 3,7,10,13,16-Docosapentenoyl Coenzyme A  (mitochondria)
   Genes: decr1
   Evidence: PMID 7818482

463. Isomerization (C22:5), Mitochondrial
   3,7,10,13,16-Docosapentenoyl Coenzyme A => 2,7,10,13,16-Docosapentenoyl Coenzyme A  (mitochondria)
   Genes: eci1

464. Fatty Acid Beta Oxidation (C22:5->C20:4), Mitochondrial
   CoA + H2O + NAD+ + 2,7,10,13,16-Docosapentenoyl Coenzyme A => acetyl-CoA + H+ + NADH + 5,8,11,14-Eicosatetraenoyl Coenzyme A  (mitochondria)
   Genes: hadhab and hadhb
   Evidence: PMID 20195903, 20490924

465. Fatty Acid Beta Oxidation (C20:4->C18:4), Mitochondrial
   CoA + FAD + H2O + NAD+ + 5,8,11,14-Eicosatetraenoyl Coenzyme A => acetyl-CoA + FADH2 + H+ + NADH + 3,6,9,12-Octadecatetraenoyl Coenzyme A  (mitochondria)
   Genes: hadhab and acadvl and hadhb
   Evidence: PMID 20195903, 20490924

466. Isomerization of (C18:4), Mitochondrial
   3,6,9,12-Octadecatetraenoyl Coenzyme A => 2,6,9,12-Octadecatetraenoyl Coenzyme A  (mitochondria)
   Genes: eci1

467. Fatty Acid Beta Oxidation (C18:4->C16:3), Mitochondrial
   CoA + H2O + NAD+ + 2,6,9,12-Octadecatetraenoyl Coenzyme A => acetyl-CoA + H+ + NADH + 4,7,10-Hexadecatrienoyl Coenzyme A  (mitochondria)
   Genes: hadhab and hadhb
   Evidence: PMID 20195903, 20490924

468. Fatty Acid Beta Oxidation (C22:6->C22:7), Mitochondrial
   (4Z,7Z,10Z,13Z,16Z,19Z)-docosahexaenoyl-CoA + FAD => FADH2 + 2,4,7,10,13,16,19-Docosaheptenoyl Coenzyme A  (mitochondria)
   Genes: acadvl

469. Fatty Acid Beta Oxidation (C22:7->C22:6), Mitochondrial
   H+ + NADPH + 2,4,7,10,13,16,19-Docosaheptenoyl Coenzyme A => NADP+ + 3,7,10,13,16,19-Docosahexenoyl Coenzyme A  (mitochondria)
   Genes: decr1
   Evidence: PMID 7818482

470. Isomerization (C22:6), Mitochondrial
   3,7,10,13,16,19-Docosahexenoyl Coenzyme A => 2,7,10,13,16,19-Docosahexenoyl Coenzyme A  (mitochondria)
   Genes: eci1

471. Fatty Acid Beta Oxidation (C22:6->C20:5), Mitochondrial
   CoA + H2O + NAD+ + 2,7,10,13,16,19-Docosahexenoyl Coenzyme A => acetyl-CoA + H+ + NADH + 5,8,11,14,17-Eicosapentenoyl Coenzyme A  (mitochondria)
   Genes: hadhab and acadvl and hadhb
   Evidence: PMID 20195903, 20490924

472. Fatty Acid Beta Oxidation (C20:5->C18:5), Mitochondrial
   CoA + FAD + H2O + NAD+ + 5,8,11,14,17-Eicosapentenoyl Coenzyme A => acetyl-CoA + FADH2 + H+ + NADH + 3,6,9,12,15-Octadecapentenoyl Coenzyme A  (mitochondria)
   Genes: hadhab and acadvl and hadhb
   Evidence: PMID 20195903, 20490924

473. Isomerization (C18:5), Mitochondrial
   3,6,9,12,15-Octadecapentenoyl Coenzyme A => 2,6,9,12,15-Octadecapentenoyl Coenzyme A  (mitochondria)
   Genes: eci1

474. Fatty Acid Beta Oxidation (C18:5->C16:4), Mitochondrial
   CoA + H2O + NAD+ + 2,6,9,12,15-Octadecapentenoyl Coenzyme A => acetyl-CoA + H+ + NADH + 4,7,10,13-Hexadecatetraenoyl Coenzyme A  (mitochondria)
   Genes: hadhab and acadvl and hadhb
   Evidence: PMID 20195903, 20490924

475. Hydrolysis of 5, 8, 11, 14, 17-Eicosapentenoylcoa to 5, 8, 11, 14, 17-Eicosapentenoic Acid, EC 3.1.2.2
   H2O + 5,8,11,14,17-Eicosapentenoyl Coenzyme A => CoA + H+ + 5,8,11,14,17-Eicosapentenoic Acid  (mitochondria)
   Genes: acot7 or ENSELUG00000016423 or LOC109614640 or acot20 or acot8
   Evidence: PMID 11755680

476. Fatty Acid Beta Oxidation (C24:1->C22:1), Peroxisomal
   (15Z)-tetracosenoyl-CoA + CoA + H2O + NAD+ + O2 => acetyl-CoA + H+ + H2O2 + NADH + 13-Docosenoyl Coenzyme A  (peroxisome)
   Genes: acaa1 and acox1 and ehhadh and hsd17b4
   Evidence: PMID 20626744

477. Fatty Acid Beta Oxidation (C22:1->C20:1), Peroxisomal
   CoA + H2O + NAD+ + O2 + 13-Docosenoyl Coenzyme A => acetyl-CoA + H+ + H2O2 + NADH + 11-Eicosenoyl Coenzyme A  (peroxisome)
   Genes: acaa1 and acox1 and ehhadh and hsd17b4
   Evidence: PMID 20626744

478. Fatty Acid Beta Xoidation (C20:1->C18:1), Peroxisomal
   CoA + H2O + NAD+ + O2 + 11-Eicosenoyl Coenzyme A => acetyl-CoA + H+ + H2O2 + NADH + 9-Octadecenoyl Coenzyme A  (peroxisome)
   Genes: acaa1 and acox1 and ehhadh and hsd17b4
   Evidence: PMID 20626744, 3821403

479. Fatty Acid Beta Xoidation (C18:1->C16:1), Peroxisomal
   CoA + H2O + NAD+ + O2 + 9-Octadecenoyl Coenzyme A => acetyl-CoA + H+ + H2O2 + NADH + 7-Hexadecenoyl Coenzyme A  (peroxisome)
   Genes: acaa1 and acox1 and ehhadh and hsd17b4
   Evidence: PMID 10709653, 11296696, 11330072, 16766224, 3821403

480. Fatty Acid Beta Xoidation (C16:1->C14:1), Peroxisomal
   CoA + H2O + NAD+ + O2 + 7-Hexadecenoyl Coenzyme A => acetyl-CoA + H+ + H2O2 + NADH + 5-Tetradecenoyl Coenzyme A  (peroxisome)
   Genes: acaa1 and acox1 and ehhadh and hsd17b4
   Evidence: PMID 10709653, 11296696, 11330072, 16766224

481. Fatty Acid Beta Xoidation (C14:1->C12:1), Peroxisomal
   CoA + H2O + NAD+ + O2 + 5-Tetradecenoyl Coenzyme A => (3Z)-dodecenoyl-CoA + acetyl-CoA + H+ + H2O2 + NADH  (peroxisome)
   Genes: acaa1 and acox1 and ehhadh and hsd17b4
   Evidence: PMID 10709653, 11296696, 11330072, 16766224

482. Fatty Acid Beta Oxidation (C5->C5Oh), Mitochondrial
   3-methylcrotonyl-CoA + H2O => 3-Hydroxyisovaleryl Coenzyme A  (mitochondria)

483. Transport of 3-Hydroxyisovalerylcoa from Mitochondria into the Cytosol
   3-Hydroxyisovaleryl Coenzyme A [mitochondria] <=> 3-Hydroxyisovaleryl Coenzyme A [cytosol]
   Genes: dbi
   Evidence: PMID 20511713, 11859412, 16908521, 8001684

484. Fatty Acid Beta Oxidation (C9Br->C7Br), Mitochondrial
   CoA + FAD + H2O + NAD+ + 4,8-Dimethylnonanoyl Coenzyme A => acetyl-CoA + FADH2 + H+ + NADH + 2,6-Dimethyl Heptanoyl Coenzyme A  (mitochondria)
   Evidence: PMID 9469587, 9714723, 11591435

485. Fatty Acid Beta Oxidation Trans (C18:2->C16:2), Mitochondrial
   (6Z,9Z)-octadecadienoyl-CoA + CoA + FAD + H2O + NAD+ => acetyl-CoA + FADH2 + H+ + NADH + Trans7,10-Hexadecadienoyl Coenzyme A  (mitochondria)
   Genes: hadhab and acadvl and hadhb
   Evidence: PMID 20195903, 20490924

486. Fatty Acid Beta Oxidation (C16:2->C16:2Oh), Mitochondrial
   FAD + H2O + Trans7,10-Hexadecadienoyl Coenzyme A => FADH2 + 3-Hydroxy Trans7,10-Hexadecadienoyl Coenzyme A  (mitochondria)
   Genes: hadhab and acadvl
   Evidence: PMID 21281499

487. Transport of 3-Hydroxy Trans7, 10-Hexadecadienoylcoa from Mitochondria into Cytosol
   3-Hydroxy Trans7,10-Hexadecadienoyl Coenzyme A [mitochondria] <=> 3-Hydroxy Trans7,10-Hexadecadienoyl Coenzyme A [cytosol]
   Genes: dbi
   Evidence: PMID 20511713, 11859412, 16908521, 8001684

488. Fatty Acid Beta Oxidation Trans (C16:2->C14:2), Mitochondrial
   CoA + FAD + H2O + NAD+ + Trans7,10-Hexadecadienoyl Coenzyme A => acetyl-CoA + FADH2 + H+ + NADH + Trans5,8Tetradecadienoyl Coenzyme A  (mitochondria)
   Genes: hadhab and acadvl and hadhb
   Evidence: PMID 20195903, 20490924

489. Fatty Acid Beta Oxidation (C14:2->C14:2Oh), Mitochondrial
   FAD + H2O + Trans5,8Tetradecadienoyl Coenzyme A => FADH2 + 3-Hydroxy Trans5,8Tetradecadienoyl Coenzyme A  (mitochondria)
   Genes: hadhab and acadvl
   Evidence: PMID 21281499

490. Transport of 3-Hydroxytetradeca Dienoyl Coenzyme A from Mitochondria into Cytosol
   3-Hydroxy Trans5,8Tetradecadienoyl Coenzyme A [mitochondria] <=> 3-Hydroxy Trans5,8Tetradecadienoyl Coenzyme A [cytosol]
   Genes: dbi
   Evidence: PMID 20511713, 11859412, 16908521, 8001684

491. Fatty Acid Beta Oxidation Trans (C14:2->C12:2), Mitochondrial
   CoA + FAD + H2O + NAD+ + Trans5,8Tetradecadienoyl Coenzyme A => acetyl-CoA + FADH2 + H+ + NADH + Trans3,6Dodecadienoyl Coenzyme A  (mitochondria)
   Genes: hadhab and acadvl and hadhb
   Evidence: PMID 20195903, 20490924

492. Isomerization Trans (C12:2), Mitochondrial
   Trans3,6Dodecadienoyl Coenzyme A => Trans2,6Dodecadienoyl Coenzyme A  (mitochondria)
   Genes: eci1

493. Fatty Acid Beta Oxidation Trans (C12:2->C10:1), Mitochondrial
   CoA + H2O + NAD+ + Trans2,6Dodecadienoyl Coenzyme A => acetyl-CoA + H+ + NADH + Trans4Decenoyl Coenzyme A  (mitochondria)
   Genes: acaa2 and echs1 and hadh
   Evidence: PMID 20195903, 20490924

494. Fatty Acid Beta Oxidation Trans (C10:1->C10:2), Mitochondrial
   FAD + Trans4Decenoyl Coenzyme A => FADH2 + Cis2Trans4Decadienoyl Coenzyme A  (mitochondria)
   Genes: acadm
   Evidence: PMID 15337167

495. Fatty Acid Beta Oxidation Trans (C10:2->C10:1), Mitochondrial
   H+ + NADPH + Cis2Trans4Decadienoyl Coenzyme A => NADP+ + trans-3-decenoyl-CoA  (mitochondria)
   Genes: decr1
   Evidence: PMID 7818482

496. Hydrolysis of Trans7, 10-Hexadecadienoylcoa to 7Z, 10Z-Hexadecadienoic Acid, EC 3.1.2.2
   H2O + Trans7,10-Hexadecadienoyl Coenzyme A => CoA + H+ + 7Z,10Z-Hexadecadienoic Acid  (mitochondria)
   Genes: acot7 or ENSELUG00000016423 or LOC109614640 or acot20 or acot8
   Evidence: PMID 11755680

497. Transport of Glutaryl Coenzyme A from Mitochondria into Cytosol
   glutaryl-CoA [mitochondria] <=> glutaryl-CoA [cytosol]
   Genes: dbi
   Evidence: PMID 20511713, 11859412, 16908521, 8001684

498. Transport of Isovaleryl Coenzyme A from Mitochondria into Cytosol
   isovaleryl-CoA [mitochondria] => isovaleryl-CoA [cytosol]
   Genes: dbi
   Evidence: PMID 20511713, 11859412, 16908521, 8001684

499. Uptake of Vaccenic Acid
   ATP [cytosol] + cis-vaccenic acid [extracellular] + CoA [cytosol] => AMP [cytosol] + PPi [cytosol] + 11-Octadecenoyl Coenzyme A [cytosol]
   Genes: slc27a4 or LOC105031603 or LOC105024022 or slc27a6 or slc27a1a
   Evidence: PMID 16868315, 17901542, 17495600

500. Activation of Succinate
   ATP + CoA + succinate => AMP + PPi + succinyl-CoA  (cytosol)

501. Transport of Myristoyl Carnitine into Extra Cellular Space
   tetradecenoylcarnitine(5) [cytosol] => tetradecenoylcarnitine(5) [extracellular]

502. Acylcoa Hydrolase, Cis, Cis-11, 14-Eicosadienoyl Coenzyme A, EC 3.1.2.2
   (11Z,14Z)-eicosadienoyl-CoA + H2O => CoA + H+ + Cis,Cis-11,14-Eicosadienoic Acid  (cytosol)

503. Acylcoa Hydrolase, Cytosolic, EC 3.1.2.2
   H2O + hexanoyl-CoA <=> CoA + H+ + Hexanoate (N-C6:0)  (cytosol)

504. Hydrolysis of Tetradecadienoyl Coenzyme A to Cis-5, 8-Tetradecadienoic Acid, EC 3.1.2.2
   H2O + Tetradecadienoyl Coenzyme A => CoA + H+ + Cia-5,8, Tetradecadienoic Acid  (cytosol)

505. Hydrolysis of Fatty Acyl Coenzyme A (14:1)
   H2O + Tetradecenoyl Coenzyme A (N-C14:1) => (9E)-tetradecenoic acid + CoA + H+  (cytosol)
   Genes: LOC109614640 or acot20

506. Formation of Hexanoic Acid
   H2O + hexanoyl-CoA => CoA + H+ + hexanoic acid  (cytosol)
   Evidence: PMID 8371066

507. Formation of 5-Hydroxy-Hexanoate
   H+ + hexanoic acid + NADPH + O2 => H2O + NADP+ + 5-Hydroxyhexanoic Acid  (cytosol)
   Evidence: PMID 8371066

508. Formation of 7-Hydroxy-Octanoate
   H+ + NADPH + O2 + octanoic acid => H2O + NADP+ + 7-Hydroxy-Octanoate  (cytosol)
   Evidence: PMID 8799296, 2094705

509. Formation of Ethylmalonyl Coa
   butyryl-CoA + CO2 => H+ + Ethylmalonyl Coenzyme A  (cytosol)
   Evidence: PMID 500826, 8283379, 22133302, 8725270

510. Formation of Ethylmalonic Acid
   H2O + Ethylmalonyl Coenzyme A => CoA + H+ + Ethylmalonic Acid  (cytosol)
   Evidence: PMID 500826, 8283379, 22133302, 8725270

511. Formation of Methyl-Succinyl Coa, EC 1.1.1.27
   Ethylmalonyl Coenzyme A => Methyl-Succinyl Coenzyme A  (cytosol)
   Evidence: PMID 8799296, 2094705

512. Formation of Methyl-Succinate
   H2O + Methyl-Succinyl Coenzyme A => CoA + H+ + Methyl-Succinate  (cytosol)
   Evidence: PMID 8799296, 2094705

513. Dehydrogenation of Heptadecanoyl Coa, EC 1.3.8.8
   FAD + heptadecanoyl-CoA => FADH2 + Trans-Delta-2-Heptadecanoyl Coenzyme A  (mitochondria)
   Genes: acadl

514. Hydrolysis of Heptadecenoyl Coa, EC 3.1.2.2
   H2O + Trans-Delta-2-Heptadecanoyl Coenzyme A => CoA + H+ + Trans-Delta-2-Heptadecanoic Acid  (mitochondria)
   Genes: acot7 or ENSELUG00000016423 or LOC109614640 or acot20 or acot8
   Evidence: PMID 11755680

515. Hydrolysis of Trans, Cis, Cis-2, 11, 14-Eicosatrienoyl Coenzyme A to Trans, Cis, Cis-2, 11, 14-Eicosatrienoic Acid, EC 3.1.2.2
   H2O + trans,cis,cis-2,11,14-eicosatrienoyl-CoA => CoA + H+ + Trans,Cis,Cis-2,11,14-Eicosatrienoic Acid  (cytosol)
   Genes: acot7 or acot11b or ENSELUG00000016423 or LOC109614640 or acot20
   Evidence: PMID 11755680

516. Electron Transfer Flavoprotein
   FADH2 + Electron Transfer Flavoprotein Oxidized => FAD + Electron Transfer Flavoprotein Reduced  (mitochondria)
   Genes: etfb and etfa
   Evidence: PMID 3170610, 7601336

517. Electron Transfer Flavoprotein-Ubiquinone Oxidoreductase, EC 1.5.5.1
   ubiquinone + Electron Transfer Flavoprotein Reduced => ubiquinol + Electron Transfer Flavoprotein Oxidized  (mitochondria)
   Genes: etfdh
   Evidence: PMID 10444348, 12049629

Boundary reactions, extracellular, both ways: Cis,Cis-11,14-Eicosadienoic Acid.

Subsystem: Fatty acid oxidation